Pathway: mRNA surveillance pathway - Australozyma saopauloensis
KEGG pathway asau03015
Organism: Australozyma saopauloensis (Eukaryotes > Fungi > Ascomycetes > Pichiomycetes)
Genes are placed on KEGG's reference pathway by orthology. The organism may not use every step.
Class: Genetic Information Processing > Translation

Interactions and regulation (reference wiring, genes placed by orthology)
GCR3 binds PUMCH_002891 and NAM7.
PUMCH_003903 binds PUMCH_002104.
The complex of PUMCH_005115 + PUMCH_004351 + PUMCH_002673 + PUMCH_001291 + YTH1 binds the complex of PUMCH_003131 + SWD2 + PUMCH_001529 + SAL6/GLC7/PPZ1 + SSU72.
PUMCH_000934 binds the complex of PUMCH_000149/PUMCH_000150 + PUMCH_004367.
PUMCH_004348 binds PUMCH_003363.
ERF1 binds the complex of NAM7 + PUMCH_004732.
The complex of NAM7 + PUMCH_004732 binds SUP35.
SUP35 binds PUMCH_003363.
PUMCH_003300 binds PUMCH_001841.

Genes
ABD1 (88173257): mRNA (guanine-N7-)-methyltransferase [K00565; EC 2.1.1.56]
ERF1 (88173747): peptide chain release factor subunit 1 [K03265]
SUP35 (88175657): peptide chain release factor subunit 3 [K03267]
TPD3 (88173111): serine/threonine-protein phosphatase 2A regulatory subunit A [K03456]
CDC55 (88174478): serine/threonine-protein phosphatase 2A regulatory subunit B [K04354]
PPH21 (88171348): serine/threonine-protein phosphatase 2A catalytic subunit [K04382; EC 3.1.3.16]
PUMCH_000934 (88172002): symplekin [K06100]
SAL6 (88173885): serine/threonine-protein phosphatase PP1 catalytic subunit [K06269; EC 3.1.3.16]
GLC7 (88174032): serine/threonine-protein phosphatase PP1 catalytic subunit [K06269; EC 3.1.3.16]
PPZ1 (88176158): serine/threonine-protein phosphatase PP1 catalytic subunit [K06269; EC 3.1.3.16]
PUMCH_001841 (88172906): protein pelota [K06965]
RTS1 (88174498): serine/threonine-protein phosphatase 2A regulatory subunit B' [K11584]
SUB2 (88175040): ATP-dependent RNA helicase UAP56/SUB2 [K12812; EC 5.6.2.7]
PUMCH_000739 (88171807): THO complex subunit 4 [K12881]
GCR3 (88173374): nuclear cap-binding protein subunit 1 [K12882]
PUMCH_002891 (88173955): nuclear cap-binding protein subunit 2 [K12883]
FAL1 (88172160): ATP-dependent RNA helicase [K13025; EC 5.6.2.7]
PUMCH_003363 (88174427): polyadenylate-binding protein [K13126]
MEX67 (88174864): nuclear RNA export factor [K14284]
NAM7 (88173594): regulator of nonsense transcripts 1 [K14326; EC 5.6.2.5, 5.6.2.3]
PUMCH_004732 (88175792): regulator of nonsense transcripts 2 [K14327]
PAP1 (88176239): poly(A) polymerase [K14376; EC 2.7.7.19]
PUMCH_003903 (88174966): polyribonucleotide 5'-hydroxyl-kinase [K14399; EC 2.7.1.78]
PUMCH_002104 (88173169): pre-mRNA cleavage complex 2 protein Pcf11 [K14400]
PUMCH_001291 (88172357): cleavage and polyadenylation specificity factor subunit 1 [K14401]
PUMCH_002673 (88173737): cleavage and polyadenylation specificity factor subunit 2 [K14402]
PUMCH_004351 (88175412): cleavage and polyadenylation specificity factor subunit 3 [K14403; EC 3.1.27.-]
YTH1 (88174577): cleavage and polyadenylation specificity factor subunit 4 [K14404]
PUMCH_005115 (88176174): pre-mRNA 3'-end-processing factor FIP1 [K14405]
PUMCH_000149 (88171218): cleavage stimulation factor subunit 2 [K14407]
PUMCH_000150 (88171219): cleavage stimulation factor subunit 2 [K14407]
PUMCH_004367 (88175428): cleavage stimulation factor subunit 3 [K14408]
PUMCH_004348 (88175409): RNA-binding protein Musashi [K14411]
PUMCH_003300 (88174364): elongation factor 1 alpha-like protein [K14416]
SWD2 (88173618): COMPASS component SWD2 [K14962]
PUMCH_001529 (88172594): protein MPE1 [K15541]
PUMCH_003131 (88174195): polyadenylation factor subunit 2 [K15542]
SSU72 (88175047): RNA polymerase II subunit A C-terminal domain phosphatase SSU72 [K15544; EC 3.1.3.16]
DBP5 (88171365): ATP-dependent RNA helicase DDX19/DBP5 [K18655; EC 5.6.2.7]
GLE1 (88173963): nucleoporin GLE1 [K18723]
